UDP-N-acetyl-alpha-D-glucosamine biosynthesis in Persephonella hydrogeniphila

Class: Nucleotide-sugar biosynthesis. Proteins placed by automatic annotation (unreviewed entries).

Sub-pathway: UDP-N-acetyl-alpha-D-glucosamine from N-acetyl-alpha-D-glucosamine 1-phosphate
Step 1 of 1: UDP-N-acetylglucosamine diphosphorylase (EC 2.7.7.23); glucosamine-1-phosphate N-acetyltransferase (EC 2.3.1.157). Genes: glmU (SAMN06265182_1289, A0A285NG70)
  N-acetyl-alpha-D-glucosamine 1-phosphate + UTP + H(+) = UDP-N-acetyl-alpha-D-glucosamine + diphosphate [RHEA:13509]
  alpha-D-glucosamine 1-phosphate + acetyl-CoA = N-acetyl-alpha-D-glucosamine 1-phosphate + CoA + H(+) [RHEA:13725]
